Organism: Nelumbo nucifera. Proteins placed by automatic annotation (unreviewed entries).

Other members. Genes: LOC104588418 (A0A1U7YVZ1), LOC104595318 (A0A1U7ZJZ7), LOC104613474 (A0A1U8BHA6), HUJ06_028536 (A0A822YC21), HUJ06_012335 (A0A822YH18), HUJ06_008530 (A0A822Z361)

Pathway: 1-deoxy-D-xylulose 5-phosphate biosynthesis (metabolic intermediate biosynthesis) in Nelumbo nucifera.
